EMBL GEMs Erwinia teleogrylli SCU B244: Membrane Lipid Metabolism
Organism: Erwinia teleogrylli SCU B244
64 reactions and 32 genes.
The model file names no subsystems; reactions are grouped by the subsystem or pathway that their identifiers have in BiGG, VMH, KEGG or MetaCyc, so a group may be only a fragment of its pathway.

- Butanoyl-CoA + FAD <=> Crotonoyl-CoA + FADH2 in the cytosol. Acyl-CoA dehydrogenase (butanoyl-CoA) (EC 1.3.99.3), encoded by WP_058912018.1 or WP_058912280.1 or WP_058912522.1.
- (S)-3-Hydroxybutanoyl-CoA <=> Crotonoyl-CoA + H2O in the cytosol. 3-hydroxyacyl-CoA dehydratase (3-hydroxybutanoyl-CoA) (EC 4.2.1.55), encoded by WP_058911823.1 or WP_058912722.1.
- FAD + Hexanoyl-CoA (n-C6:0CoA) <=> FADH2 + Trans-Hex-2-enoyl-CoA in the cytosol. Acyl-CoA dehydrogenase (hexanoyl-CoA) (EC 1.3.99.3), encoded by WP_058912018.1 or WP_058912280.1 or WP_058912522.1.
- (S)-3-Hydroxyhexanoyl-CoA <=> H2O + Trans-Hex-2-enoyl-CoA in the cytosol. 3-hydroxyacyl-CoA dehydratase (3-hydroxyhexanoyl-CoA) (EC 4.2.1.74), encoded by WP_058911823.1 or WP_058912722.1.
- FAD + Octanoyl-CoA (n-C8:0CoA) <=> FADH2 + Trans-Oct-2-enoyl-CoA in the cytosol. Acyl-CoA dehydrogenase (octanoyl-CoA) (EC 1.3.99.3), encoded by WP_058912018.1 or WP_058912280.1 or WP_058912522.1.
- (S)-3-Hydroxyoctanoyl-CoA <=> H2O + Trans-Oct-2-enoyl-CoA in the cytosol. 3-hydroxyacyl-CoA dehydratase (3-hydroxyoctanoyl-CoA) (EC 4.2.1.74), encoded by WP_058911823.1 or WP_058912722.1.
- Dodecanoyl-CoA (n-C12:0CoA) + FAD => Trans-Dodec-2-enoyl-CoA + FADH2 in the cytosol. Acyl-CoA dehydrogenase (dodecanoyl-CoA) (EC 1.3.99.3), encoded by WP_058912018.1 or WP_058912280.1 or WP_058912522.1.
- (S)-3-Hydroxydodecanoyl-CoA <=> Trans-Dodec-2-enoyl-CoA + H2O in the cytosol. 3-hydroxyacyl-CoA dehydratase (3-hydroxydodecanoyl-CoA) (EC 4.2.1.74), encoded by WP_058911823.1 or WP_058912722.1.
- FAD + Tetradecanoyl-CoA (n-C14:0CoA) <=> FADH2 + Trans-Tetradec-2-enoyl-CoA in the cytosol. Acyl-CoA dehydrogenase (tetradecanoyl-CoA) (EC 1.3.99.3), encoded by WP_058912018.1 or WP_058912280.1 or WP_058912522.1.
- Tetradecenoyl-CoA (n-C14:1CoA) <=> Trans-Tetradec-2-enoyl-CoA in the cytosol. 3-cis-2-trans-enoyl-CoA isomerase (EC 5.3.3.8), encoded by WP_058911116.1 or WP_058911823.1.
- (S)-3-Hydroxytetradecanoyl-CoA <=> H2O + Trans-Tetradec-2-enoyl-CoA in the cytosol. 3-hydroxyacyl-CoA dehydratase (3-hydroxytetradecanoyl-CoA) (EC 4.2.1.74), encoded by WP_058911823.1 or WP_058912722.1.
- FAD + Stearoyl-CoA (n-C18:0CoA) <=> FADH2 + Trans-Octadec-2-enoyl-CoA in the cytosol. Acyl-CoA dehydrogenase (octadecanoyl-CoA), encoded by WP_058912018.1 or WP_058912280.1 or WP_058912522.1.
- Octadecenoyl-CoA (n-C18:1CoA) <=> Trans-Octadec-2-enoyl-CoA in the cytosol. 3-cis-2-trans-enoyl-CoA isomerase (EC 5.3.3.8), encoded by WP_058911116.1 or WP_058911823.1.
- (S)-3-Hydroxyoctadecanoyl-CoA <=> H2O + Trans-Octadec-2-enoyl-CoA in the cytosol. 3-hydroxyacyl-CoA dehydratase (3-hydroxyoctadecanoyl-CoA) (EC 4.2.1.134), encoded by WP_058911823.1 or WP_058912722.1.
- Hexadecenoyl-CoA (n-C16:1CoA) <=> Trans-Hexadec-2-enoyl-CoA in the cytosol. 3-cis-2-trans-enoyl-CoA isomerase (EC 5.3.3.8), encoded by WP_058911116.1 or WP_058911823.1.
- FAD + Palmitoyl-CoA (n-C16:0CoA) <=> FADH2 + Trans-Hexadec-2-enoyl-CoA in the cytosol. Acyl-CoA dehydrogenase (hexadecanoyl-CoA) (EC 1.3.99.3), encoded by WP_058912018.1 or WP_058912280.1 or WP_058912522.1.
- (S)-3-Hydroxyhexadecanoyl-CoA <=> H2O + Trans-Hexadec-2-enoyl-CoA in the cytosol. 3-hydroxyacyl-CoA dehydratase (3-hydroxyhexadecanoyl-CoA) (EC 4.2.1.74), encoded by WP_058911823.1 or WP_058912722.1.
- 2 Acetyl-CoA <=> Acetoacetyl-CoA + CoA in the cytosol. Acetyl-CoA C-acetyltransferase (EC 2.3.1.9), encoded by WP_058910761.1 or WP_058911822.1 or WP_058912721.1 or WP_058912809.1 or WP_058913767.1.
- Acetoacetyl-CoA + H+ + NADH <=> (S)-3-Hydroxybutanoyl-CoA + NAD+ in the cytosol. 3-hydroxyacyl-CoA dehydrogenase (acetoacetyl-CoA) (EC 1.1.1.35), encoded by WP_058911823.1 or WP_058912722.1.
- (S)-3-Hydroxybutanoyl-CoA + NAD+ => Acetoacetyl-CoA + H+ + NADH in the cytosol. 3-hydroxyacyl-CoA dehydrogenase (acetoacetyl-CoA) (EC 1.1.1.35), encoded by WP_058911116.1 or WP_058911823.1 or WP_058912722.1.
- Acetoacetyl-CoA + CoA => 2 Acetyl-CoA in the cytosol. 3-ketoacyl-CoA thiolase (EC 2.3.1.9), encoded by WP_058911822.1 or WP_058912721.1.
- Acetyl-CoA + Butanoyl-CoA <=> 3-Oxohexanoyl-CoA + CoA in the cytosol. Acetyl-CoA C-acyltransferase (butanoyl-CoA) (r) (EC 2.3.1.9), encoded by WP_058911822.1 or WP_058912721.1.
- 3-Oxohexanoyl-CoA + H+ + NADH <=> (S)-3-Hydroxyhexanoyl-CoA + NAD+ in the cytosol. 3-hydroxyacyl-CoA dehydrogenase (3-oxohexanoyl-CoA) (EC 1.1.1.35), encoded by WP_058911823.1 or WP_058912722.1.
- (S)-3-Hydroxyhexanoyl-CoA + NAD+ => 3-Oxohexanoyl-CoA + H+ + NADH in the cytosol. 3-hydroxyacyl-CoA dehydrogenase (3-oxohexanoyl-CoA) (EC 1.1.1.35), encoded by WP_058911116.1 or WP_058911823.1 or WP_058912722.1.
- Acetyl-CoA + Hexanoyl-CoA (n-C6:0CoA) <=> 3-Oxooctanoyl-CoA + CoA in the cytosol. Acetyl-CoA C-acyltransferase (hexanoyl-CoA) (r) (EC 2.3.1.9), encoded by WP_058911822.1 or WP_058912721.1.
- 3-Oxooctanoyl-CoA + H+ + NADH <=> (S)-3-Hydroxyoctanoyl-CoA + NAD+ in the cytosol. 3-hydroxyacyl-CoA dehydrogenase (3-oxooctanoyl-CoA) (EC 1.1.1.35), encoded by WP_058911823.1 or WP_058912722.1.
- (S)-3-Hydroxyoctanoyl-CoA + NAD+ => 3-Oxooctanoyl-CoA + H+ + NADH in the cytosol. 3-hydroxyacyl-CoA dehydrogenase (3-oxooctanoyl-CoA) (EC 1.1.1.35), encoded by WP_058911116.1 or WP_058911823.1 or WP_058912722.1.
- Acetyl-CoA + Octanoyl-CoA (n-C8:0CoA) <=> 3-Oxodecanoyl-CoA + CoA in the cytosol. Acetyl-CoA C-acyltransferase (octanoyl-CoA) (r) (EC 2.3.1.9), encoded by WP_058911822.1 or WP_058912721.1.
- 3-Oxodecanoyl-CoA + H+ + NADH <=> (S)-3-Hydroxydecanoyl-CoA + NAD+ in the cytosol. 3-hydroxyacyl-CoA dehydrogenase (3-oxodecanoyl-CoA) (EC 1.1.1.35), encoded by WP_058911823.1 or WP_058912722.1.
- (S)-3-Hydroxydecanoyl-CoA <=> Trans-Dec-2-enoyl-CoA + H2O in the cytosol. 3-hydroxyacyl-CoA dehydratase (3-hydroxydecanoyl-CoA) (EC 4.2.1.74), encoded by WP_058911823.1 or WP_058912722.1.
- Decanoyl-CoA (n-C10:0CoA) + FAD <=> Trans-Dec-2-enoyl-CoA + FADH2 in the cytosol. Acyl-CoA dehydrogenase (decanoyl-CoA) (EC 1.3.99.3), encoded by WP_058912018.1 or WP_058912280.1 or WP_058912522.1.
- (S)-3-Hydroxydecanoyl-CoA + NAD+ => 3-Oxodecanoyl-CoA + H+ + NADH in the cytosol. 3-hydroxyacyl-CoA dehydrogenase (3-oxodecanoyl-CoA) (EC 1.1.1.35), encoded by WP_058911116.1 or WP_058911823.1 or WP_058912722.1.
- Acetyl-CoA + Dodecanoyl-CoA (n-C12:0CoA) <=> 3-Oxotetradecanoyl-CoA + CoA in the cytosol. Acetyl-CoA C-acyltransferase (dodecanoyl-CoA) (r) (EC 2.3.1.9), encoded by WP_058911822.1 or WP_058912721.1.
- 3-Oxotetradecanoyl-CoA + H+ + NADH <=> (S)-3-Hydroxytetradecanoyl-CoA + NAD+ in the cytosol. 3-hydroxyacyl-CoA dehydrogenase (3-oxotetradecanoyl-CoA) (EC 1.1.1.35), encoded by WP_058911823.1 or WP_058912722.1.
- (S)-3-Hydroxytetradecanoyl-CoA + NAD+ => 3-Oxotetradecanoyl-CoA + H+ + NADH in the cytosol. 3-hydroxyacyl-CoA dehydrogenase (3-oxotetradecanoyl-CoA) (EC 1.1.1.35), encoded by WP_058911116.1 or WP_058911823.1 or WP_058912722.1.
- Acetyl-CoA + Tetradecanoyl-CoA (n-C14:0CoA) <=> 3-Oxohexadecanoyl-CoA + CoA in the cytosol. Acetyl-CoA C-acyltransferase (tetradecanoyl-CoA) (r) (EC 2.3.1.9), encoded by WP_058911822.1 or WP_058912721.1.
- 3-Oxohexadecanoyl-CoA + H+ + NADH <=> (S)-3-Hydroxyhexadecanoyl-CoA + NAD+ in the cytosol. 3-hydroxyacyl-CoA dehydrogenase (3-oxohexadecanoyl-CoA) (EC 1.1.1.35), encoded by WP_058911823.1 or WP_058912722.1.
- (S)-3-Hydroxyhexadecanoyl-CoA + NAD+ => 3-Oxohexadecanoyl-CoA + H+ + NADH in the cytosol. 3-hydroxyacyl-CoA dehydrogenase (3-oxohexadecanoyl-CoA) (EC 1.1.1.35), encoded by WP_058911116.1 or WP_058911823.1 or WP_058912722.1.
- 3-Oxooctadecanoyl-CoA + CoA <=> Acetyl-CoA + Palmitoyl-CoA (n-C16:0CoA) in the cytosol. Acetyl-CoA acyltransferase (hexadecanoyl-CoA), (r), encoded by WP_058911822.1 or WP_058912721.1.
- Acetyl-CoA + ATP + Bicarbonate => ADP + H+ + Malonyl-CoA + Phosphate in the cytosol. Acetyl-CoA carboxylase (EC 6.4.1.2), no gene assigned.
- Acyl carrier protein + Malonyl-CoA <=> CoA + Malonyl-[acyl-carrier protein] in the cytosol. Malonyl-CoA-ACP transacylase (EC 2.3.1.86), encoded by WP_058911397.1 or WP_058913980.1 or (WP_000103754.1 and WP_058913980.1).
- Acetoacetyl-ACP + 14 H+ + 4 Malonyl-[acyl-carrier protein] + 10 NADPH => 4 Acyl carrier protein + 4 CO2 + Dodecanoyl-ACP (n-C12:0ACP) + 5 H2O + 10 NADP+ in the cytosol. Fatty acid biosynthesis (n-C12:0), encoded by (WP_058910257.1 and WP_058912347.1 and WP_058912732.1 and WP_058913981.1) or (WP_058910257.1 and WP_058912347.1 and WP_058913981.1 and WP_058913982.1) or (WP_058910257.1 and WP_058912732.1 and WP_058913132.1 and WP_058913981.1) or (WP_058910257.1 and WP_058913132.1 and WP_058913981.1 and WP_058913982.1).
- Acyl carrier protein + Acetyl-CoA <=> Acetyl-ACP + CoA in the cytosol. Acetyl-CoA ACP transacylase (EC 2.3.1.86), encoded by WP_058910647.1 or WP_058911406.1 or WP_058913979.1 or (WP_000103754.1 and WP_058913979.1).
- Acetyl-ACP + H+ + Malonyl-[acyl-carrier protein] => Acyl carrier protein + Acetoacetyl-ACP + CO2 in the cytosol. Beta-ketoacyl-ACP synthase (EC 2.3.1.86), encoded by WP_058910647.1 or WP_058911406.1 or WP_058912732.1 or WP_058913982.1.
- Acetoacetyl-ACP + 17 H+ + 5 Malonyl-[acyl-carrier protein] + 12 NADPH => 5 Acyl carrier protein + 5 CO2 + 6 H2O + Myristoyl-ACP (n-C14:0ACP) + 12 NADP+ in the cytosol. Fatty acid biosynthesis (n-C14:0), encoded by (WP_058910257.1 and WP_058912347.1 and WP_058912732.1 and WP_058913981.1) or (WP_058910257.1 and WP_058912347.1 and WP_058913981.1 and WP_058913982.1) or (WP_058910257.1 and WP_058912732.1 and WP_058913132.1 and WP_058913981.1) or (WP_058910257.1 and WP_058913132.1 and WP_058913981.1 and WP_058913982.1).
- Glycerol 3-phosphate + 0.14 Cis-hexadec-9-enoyl-[acyl-carrier protein] (n-C16:1) + 0.04 Myristoyl-ACP (n-C14:0ACP) + Cis-octadec-11-enoyl-[acyl-carrier protein] (n-C18:1) + 0.72 Palmitoyl-ACP (n-C16:0ACP) + 0.1 Cis-tetradec-7-enoyl-[acyl-carrier protein] (n-C14:1) => 2 Acyl carrier protein + 0.02 Phosphatidate (E.coli) in the cytosol. Phosphatidic acid synthase (Ecoli), encoded by WP_058911025.1 and WP_058912422.1.
- CTP + H+ + 0.02 Phosphatidate (E.coli) <=> Diphosphate + 0.02 CDPdiacylglycerol (E coli) in the cytosol. CDP-Diacylglycerol synthetase (Ecoli), encoded by WP_058912342.1.
- H2O + 0.02 CDPdiacylglycerol (E coli) => CMP + 2 H+ + 0.02 Phosphatidate (E.coli) in the cytosol. CDP-Diacylglycerol pyrophostatase (Ecoli), encoded by WP_058913677.1.
- Glycerol 3-phosphate + 0.02 CDPdiacylglycerol (E coli) <=> CMP + H+ + 0.02 Phosphatidylglycerophosphate (Ecoli) in the cytosol. Phosphatidylglycerol synthase (Ecoli), encoded by WP_058911173.1.
- H2O + 0.02 Phosphatidylglycerophosphate (Ecoli) => Phosphate + 0.02 Phosphatidylglycerol (Ecoli) in the cytosol. Phosphatidylglycerol phosphate phosphatase (Ecoli) (EC 3.1.3.27), encoded by WP_058910267.1 or WP_058911531.1.
- L-Serine + 0.02 CDPdiacylglycerol (E coli) <=> CMP + H+ + 0.02 Phosphatidylserine (Ecoli) in the cytosol. Phosphatidylserine syntase (Ecoli), encoded by WP_058913183.1.
- H+ + 0.02 Phosphatidylserine (Ecoli) => CO2 + 0.02 Phosphatidylethanolamine (ecoli) in the cytosol. Phosphatidylserine decarboxylase (Ecoli) (EC 4.1.1.65), encoded by WP_058912496.1.
- Acetoacetyl-ACP + 16 H+ + 5 Malonyl-[acyl-carrier protein] + 11 NADPH => 5 Acyl carrier protein + 5 CO2 + 6 H2O + 11 NADP+ + Cis-tetradec-7-enoyl-[acyl-carrier protein] (n-C14:1) in the cytosol. Fatty acid biosynthesis (n-C14:1), encoded by WP_058910257.1 and WP_058912347.1 and WP_058912732.1 and WP_058913132.1 and WP_058913981.1.
- Acetoacetyl-ACP + 20 H+ + 6 Malonyl-[acyl-carrier protein] + 14 NADPH => 6 Acyl carrier protein + 6 CO2 + 7 H2O + 14 NADP+ + Palmitoyl-ACP (n-C16:0ACP) in the cytosol. Fatty acid biosynthesis (n-C16:0), encoded by (WP_058910257.1 and WP_058912347.1 and WP_058912732.1 and WP_058913981.1) or (WP_058910257.1 and WP_058912347.1 and WP_058913981.1 and WP_058913982.1) or (WP_058910257.1 and WP_058912732.1 and WP_058913132.1 and WP_058913981.1) or (WP_058910257.1 and WP_058913132.1 and WP_058913981.1 and WP_058913982.1).
- Acetoacetyl-ACP + 19 H+ + 6 Malonyl-[acyl-carrier protein] + 13 NADPH => 6 Acyl carrier protein + 6 CO2 + 7 H2O + Cis-hexadec-9-enoyl-[acyl-carrier protein] (n-C16:1) + 13 NADP+ in the cytosol. Fatty acid biosynthesis (n-C16:1), encoded by WP_058910257.1 and WP_058912347.1 and WP_058912732.1 and WP_058913132.1 and WP_058913981.1.
- Acetoacetyl-ACP + 22 H+ + 7 Malonyl-[acyl-carrier protein] + 15 NADPH => 7 Acyl carrier protein + 7 CO2 + 8 H2O + 15 NADP+ + Cis-octadec-11-enoyl-[acyl-carrier protein] (n-C18:1) in the cytosol. Fatty acid biosynthesis (n-C18:1), encoded by WP_058910257.1 and WP_058912347.1 and WP_058912732.1 and WP_058913132.1 and WP_058913981.1 and WP_058913982.1.
- Dodecanoyl-ACP (n-C12:0ACP) + 2 H+ + Malonyl-[acyl-carrier protein] + NADPH => (R)-3-Hydroxytetradecanoyl-[acyl-carrier protein] + Acyl carrier protein + CO2 + NADP+ in the cytosol. 3-hydroxy-myristoyl-ACP synthesis, encoded by (WP_058912732.1 and WP_058913981.1) or (WP_058913981.1 and WP_058913982.1).
- Acetyl-CoA + H+ + Malonyl-[acyl-carrier protein] => Acetoacetyl-ACP + CO2 + CoA in the cytosol. Beta-ketoacyl-ACP synthase (2) (EC 2.3.1.180), encoded by WP_058910647.1 or WP_058911406.1 or WP_058913979.1.
- H+ + Malonyl-[acyl-carrier protein] => Acetyl-ACP + CO2 in the cytosol. Malonyl-ACP decarboxylase (EC 4.1.1.87), encoded by WP_058910647.1 or WP_058911406.1 or WP_058912732.1.
- 3-Oxododecanoyl-CoA + CoA => Acetyl-CoA + Decanoyl-CoA (n-C10:0CoA) in the cytosol. Acetyl-CoA C-acyltransferase (decanoyl-CoA) (r) (EC 2.3.1.9), encoded by WP_058911822.1 or WP_058912721.1.
- 3-Oxododecanoyl-CoA + H+ + NADH <=> (S)-3-Hydroxydodecanoyl-CoA + NAD+ in the cytosol. 3-hydroxyacyl-CoA dehydrogenase (3-oxododecanoyl-CoA) (EC 1.1.1.35), encoded by WP_058911823.1 or WP_058912722.1.
- (S)-3-Hydroxydodecanoyl-CoA + NAD+ => 3-Oxododecanoyl-CoA + H+ + NADH in the cytosol. 3-hydroxyacyl-CoA dehydrogenase (3-oxododecanoyl-CoA) (EC 1.1.1.35), encoded by WP_058911116.1 or WP_058911823.1 or WP_058912722.1.
- 3-Oxooctadecanoyl-CoA + H+ + NADH <=> (S)-3-Hydroxyoctadecanoyl-CoA + NAD+ in the cytosol. 3-hydroxyacyl-CoA dehydrogenase (3-oxooctadecanoyl-CoA), peroxisomal (EC 1.1.1.35), encoded by WP_058911823.1 or WP_058912722.1.
- (S)-3-Hydroxyoctadecanoyl-CoA + NAD+ => 3-Oxooctadecanoyl-CoA + H+ + NADH in the cytosol. 3-hydroxyacyl-CoA dehydrogenase (3-oxooctadecanoyl-CoA) (EC 1.1.1.35), encoded by WP_058911116.1 or WP_058911823.1 or WP_058912722.1.

Genes: WP_058910761.1, WP_058911822.1, WP_058912721.1, WP_058912809.1, WP_058913767.1, WP_058912018.1, WP_058912280.1, WP_058912522.1, WP_058910647.1, WP_058911406.1, WP_058913979.1, WP_000103754.1, WP_058910257.1, WP_058912347.1, WP_058912732.1, WP_058913981.1, WP_058913982.1, WP_058913132.1, WP_058913677.1, WP_058911116.1, WP_058911823.1, WP_058912342.1, WP_058912722.1, WP_058911397.1, WP_058913980.1, WP_058911025.1, WP_058912422.1, WP_058910267.1, WP_058911531.1, WP_058911173.1, WP_058912496.1, WP_058913183.1